A KEGG organism pathway
Organism: Apaloderma vittatum (bar-tailed trogon) (Eukaryotes > Animals > Birds > other Telluraves)
Genes are placed on KEGG's reference pathway by orthology. The organism may not use every step.

## Interactions and regulation (reference wiring, genes placed by orthology)
SEC13/SEC31B/104268029 [SEC31] binds SEC23A group (SEC23A, SEC23B, SEC24D, SEC24A, SEC24C, SEC24B) and SAR1B/104271015 [SAR1].
ERO1A/ERO1B activates P4HB group (P4HB, PDIA4, PDIA6, ERP29, TXNDC5).
SVIP inhibits UBXN4 group (UBXN4, UBXN2A, UBXN6, NSFL1C) and 104270680 [NPLOC4].
SVIP binds VCP.
UBXN4 group binds VCP.
104270680 [NPLOC4] binds VCP and UFD1.
EIF2AK3 phosphorylates EIF2S1.
EIF2AK3 activates NFE2L2.
EIF2S1 activates ATF4.
ERN1 activates TRAF2.
TRAF2 activates MAP3K5.
BAK1 activates CAPN1/104268653 [CAPN2].

## Genes
SEC61A1 (104277792): protein transport protein Sec61 subunit alpha isoform 1 [K10956]
SEC61A2 (104274403): protein transport protein Sec61 subunit alpha isoform 2 [K10956]
SEC61B (104269617): protein transport protein Sec61 subunit beta [K09481]
SEC61G (104276528): protein transport protein Sec61 subunit gamma [K07342]
SEC62 (104268473): translocation protein SEC62 [K12275]
SEC63 (104274974): translocation protein SEC63 homolog [K09540]
RPN1 (104270019): dolichyl-diphosphooligosaccharide--protein glycosyltransferase subunit 1 [K12666]
RPN2 (104279318): dolichyl-diphosphooligosaccharide--protein glycosyltransferase subunit 2 [K12667]
DAD1 (104277094): dolichyl-diphosphooligosaccharide--protein glycosyltransferase subunit DAD1 [K12668]
DDOST (104277791): dolichyl-diphosphooligosaccharide--protein glycosyltransferase 48 kDa subunit [K12670]
STT3A (104272634): dolichyl-diphosphooligosaccharide--protein glycosyltransferase subunit STT3A [K07151; EC 2.4.99.18]
STT3B (104272724): dolichyl-diphosphooligosaccharide--protein glycosyltransferase subunit STT3B [K07151; EC 2.4.99.18]
104268681: tumor suppressor candidate 3-like [K19478]
MAGT1 (104271209): magnesium transporter protein 1 [K19478]
OSTC (104269262): oligosaccharyltransferase complex subunit OSTC [K26501]
CKAP4 (104269470): cytoskeleton-associated protein 4 [K13999]
RRBP1 (104275852): LOW QUALITY PROTEIN: ribosome-binding protein 1 [K14000]
SIL1 (104276659): nucleotide exchange factor SIL1 [K14001]
104267191: LOW QUALITY PROTEIN: hypoxia up-regulated protein 1-like [K09486]
HSPA5 (104268306): 78 kDa glucose-regulated protein [K09490; EC 5.6.1.10]
DNAJB11 (104276156): dnaJ homolog subfamily B member 11 [K09517]
DNAJC1 (104280061): dnaJ homolog subfamily C member 1 [K09521]
DNAJC3 (104268665): dnaJ homolog subfamily C member 3 [K09523]
DNAJC10 (104279406): dnaJ homolog subfamily C member 10 [K09530; EC 1.8.4.-]
HSP90B1 (104268274): endoplasmin [K09487]
CANX (104269974): LOW QUALITY PROTEIN: calnexin [K08054]
PDIA3 (104270343): protein disulfide-isomerase A3 [K08056; EC 5.3.4.1]
104280472: mannosyl-oligosaccharide 1,2-alpha-mannosidase IA-like [K01230; EC 3.2.1.113]
MAN1C1 (104277310): mannosyl-oligosaccharide 1,2-alpha-mannosidase IC [K01230; EC 3.2.1.113]
MAN1B1 (104271161): endoplasmic reticulum mannosyl-oligosaccharide 1,2-alpha-mannosidase [K23741; EC 3.2.1.209]
LMAN2 (104268888): vesicular integral-membrane protein VIP36 [K10082]
LMAN1 (104276507): protein ERGIC-53 [K10080]
104271015: GTP-binding protein SAR1a-like [K07953; EC 3.6.5.-]
SAR1B (104280762): GTP-binding protein SAR1b [K07953; EC 3.6.5.-]
SEC13 (104278795): protein SEC13 homolog [K14004]
SEC31B (104267877): protein transport protein Sec31B isoform X1 [K14005]
104268029: protein transport protein Sec31A-like [K14005]
SEC23A (104280393): protein transport protein Sec23A [K14006]
SEC23B (104273894): LOW QUALITY PROTEIN: protein transport protein Sec23B [K14006]
SEC24D (104267117): protein transport protein Sec24D [K14007]
SEC24A (104272545): protein transport protein Sec24A [K14007]
SEC24C (104268936): protein transport protein Sec24C isoform X1 [K14007]
SEC24B (104267829): protein transport protein Sec24B [K14007]
UGGT1 (104270510): UDP-glucose:glycoprotein glucosyltransferase 1 [K11718; EC 2.4.1.-]
EDEM1 (104271831): ER degradation-enhancing alpha-mannosidase-like protein 1 [K10084]
EDEM2 (104273714): ER degradation-enhancing alpha-mannosidase-like protein 2 [K10085]
EDEM3 (104276994): ER degradation-enhancing alpha-mannosidase-like protein 3 [K10086]
P4HB (104277322): protein disulfide-isomerase [K09580; EC 5.3.4.1]
PDIA4 (104273191): protein disulfide-isomerase A4 [K09582; EC 5.3.4.1]
PDIA6 (104279391): protein disulfide-isomerase A6 [K09584; EC 5.3.4.1]
ERP29 (104269200): endoplasmic reticulum resident protein 29 [K09586]
TXNDC5 (104267319): thioredoxin domain-containing protein 5 [K13984; EC 5.3.4.1]
ERO1A (104278934): ERO1-like protein alpha [K10950; EC 1.8.4.-]
ERO1B (104280359): ERO1-like protein beta [K10976; EC 1.8.4.-]
ERLEC1 (104274927): endoplasmic reticulum lectin 1 [K14008]
SSR1 (104269011): translocon-associated protein subunit alpha [K13249]
SSR2 (104274169): translocon-associated protein subunit beta [K13250]
SSR3 (104267370): translocon-associated protein subunit gamma [K13251]
104272672: LOW QUALITY PROTEIN: translocating chain-associated membrane protein 1-like [K14010]
TRAM1 (104268540): translocating chain-associated membrane protein 1 [K14010]
DERL1 (104270946): derlin-1 [K11519]
DERL2 (104268612): derlin-2 [K13989]
104278395: derlin-2-like [K13989]
UBXN4 (104277494): UBX domain-containing protein 4 [K24348]
UBXN2A (104267728): UBX domain-containing protein 2A [K24349]
UBXN6 (104268270): UBX domain-containing protein 6 [K14011]
NSFL1C (104278507): LOW QUALITY PROTEIN: NSFL1 cofactor p47 [K14012]
SVIP (104276311): small VCP/p97-interacting protein [K14014]
VCP (104280516): transitional endoplasmic reticulum ATPase [K13525]
104270680: nuclear protein localization protein 4 homolog [K14015]
UFD1 (104267795): ubiquitin fusion degradation protein 1 homolog [K14016]
HSPA8 (104274203): heat shock cognate 71 kDa protein isoform X1 [K03283]
DNAJA1 (104268396): dnaJ homolog subfamily A member 1 [K09502]
DNAJA2 (104270352): LOW QUALITY PROTEIN: dnaJ homolog subfamily A member 2 [K09503]
DNAJB12 (104281257): dnaJ homolog subfamily B member 12 [K09518]
104280820: dnaJ homolog subfamily C member 5 [K09525]
104273443: cysteine string protein-like [K09525]
HSP90AB1 (104272003): heat shock protein HSP 90-beta isoform X1 [K04079]
HSP90AA1 (104273780): heat shock protein HSP 90-alpha [K04079]
HSPH1 (104279495): heat shock protein 105 kDa isoform X1 [K09485]
HSPA4L (104281301): heat shock 70 kDa protein 4L isoform X1 [K09485]
BAG1 (104268754): BAG family molecular chaperone regulator 1 [K09555]
BAG2 (104276240): LOW QUALITY PROTEIN: BAG family molecular chaperone regulator 2 [K09556]
104271597: alpha-crystallin A chain [K09541]
CRYAB (104274430): alpha-crystallin B chain [K09542]
YOD1 (104270742): ubiquitin thioesterase OTU1 [K13719; EC 3.1.2.-]
PLAA (104267439): phospholipase A-2-activating protein [K14018]
RAD23B (104268055): UV excision repair protein RAD23 homolog B [K10839]
UBQLN1 (104270195): ubiquilin-1 [K04523]
UBQLN4 (104280514): LOW QUALITY PROTEIN: ubiquilin-4 [K04523]
NGLY1 (104279398): peptide-N(4)-(N-acetyl-beta- glucosaminyl)asparagine amidase [K01456; EC 3.5.1.52]
ATXN3 (104279552): ataxin-3 isoform X1 [K11863; EC 3.4.22.-]
UBE4B (104267992): ubiquitin conjugation factor E4 B [K10597; EC 2.3.2.27]
EIF2AK3 (104277583): eukaryotic translation initiation factor 2-alpha kinase 3 [K08860; EC 2.7.11.1]
EIF2S1 (104268455): eukaryotic translation initiation factor 2 subunit 1 [K03237]
NFE2L2 (104277748): LOW QUALITY PROTEIN: nuclear factor erythroid 2-related factor 2 [K05638]
ATF4 (104269231): cyclic AMP-dependent transcription factor ATF-4 [K04374]
WFS1 (104280722): wolframin [K14020]
MBTPS1 (104271458): membrane-bound transcription factor site-1 protease [K08653; EC 3.4.21.112]
MBTPS2 (104277965): membrane-bound transcription factor site-2 protease [K07765; EC 3.4.24.85]
ERN1 (104279634): serine/threonine-protein kinase/endoribonuclease IRE1 [K08852; EC 2.7.11.1, 3.1.26.-]
TRAF2 (104271225): TNF receptor-associated factor 2 [K03173; EC 2.3.2.27]
MAP3K5 (104270448): mitogen-activated protein kinase kinase kinase 5 [K04426; EC 2.7.11.25]
MAPK8 (104270528): mitogen-activated protein kinase 8 [K04440; EC 2.7.11.24]
MAPK9 (104273048): mitogen-activated protein kinase 9 isoform X1 [K04440; EC 2.7.11.24]
MAPK10 (104276958): mitogen-activated protein kinase 10 isoform X1 [K04440; EC 2.7.11.24]
BAK1 (104275210): bcl-2 homologous antagonist/killer [K14021]
CAPN1 (104272733): calpain-1 catalytic subunit [K01367; EC 3.4.22.52]
104268653: calpain-2 catalytic subunit [K03853; EC 3.4.22.53]
MARCHF6 (104267162): E3 ubiquitin-protein ligase MARCH6 [K10661; EC 2.3.2.27]
UBE2J1 (104279081): ubiquitin-conjugating enzyme E2 J1 [K10578; EC 2.3.2.23]
UBE2J2 (104279116): ubiquitin-conjugating enzyme E2 J2 [K04554; EC 2.3.2.23]
UBE2G1 (104269334): ubiquitin-conjugating enzyme E2 G1 [K10575; EC 2.3.2.23]
UBE2G2 (104281438): LOW QUALITY PROTEIN: ubiquitin-conjugating enzyme E2 G2 [K04555; EC 2.3.2.23]
RNF185 (104279569): E3 ubiquitin-protein ligase RNF185 isoform X1 [K10666; EC 2.3.2.27]
SELENOS (104276693): selenoprotein S [K14025]
SEL1L (104268033): protein sel-1 homolog 1 [K14026]
HERPUD1 (104272820): homocysteine-responsive endoplasmic reticulum-resident ubiquitin-like domain member 1 protein [K14027]
104276709: LOW QUALITY PROTEIN: E3 ubiquitin-protein ligase AMFR-like [K10636; EC 2.3.2.36]
STUB1 (104278364): LOW QUALITY PROTEIN: E3 ubiquitin-protein ligase CHIP [K09561; EC 2.3.2.27]
104278744: ubiquitin-conjugating enzyme E2 D2 [K06689; EC 2.3.2.23]
104281102: ubiquitin-conjugating enzyme E2 D1-like [K06689; EC 2.3.2.23]
104277767: ubiquitin-conjugating enzyme E2 D3-like [K06689; EC 2.3.2.23]
PRKN (104277174): E3 ubiquitin-protein ligase parkin [K04556; EC 2.3.2.31]
CUL1 (104278793): cullin-1 [K03347]
SKP1 (104269132): S-phase kinase-associated protein 1 [K03094]
104276936: LOW QUALITY PROTEIN: F-box only protein 2-like [K10099]
FBXO6 (104272608): F-box only protein 6 [K10100]

## Compounds on the reference map, across all species
Calcium cation; (Glc)3 (GlcNAc)2 (Man)9 (Asn)1; (Glc)1 (GlcNAc)2 (Man)9 (Asn)1; (GlcNAc)2 (Man)9 (Asn)1; (GlcNAc)2 (Man)5 (Asn)1; (GlcNAc)2 (Man)8 (Asn)1

This pathway is Protein processing in endoplasmic reticulum - Apaloderma vittatum (bar-tailed trogon).
KEGG pathway avit04141
Class: Genetic Information Processing > Folding, sorting and degradation

The endoplasmic reticulum (ER) is a subcellular organelle where proteins are folded with the help of lumenal chaperones. Newly synthesized peptides enter the ER via the sec61 pore and are glycosylated. Correctly folded proteins are packaged into transport vesicles that shuttle them to the Golgi complex. Misfolded proteins are retained within the ER lumen in complex with molecular chaperones. Proteins that are terminally misfolded bind to BiP and are directed toward degradation through the proteasome in a process called ER-associated degradation (ERAD). Accumulation of misfolded proteins in the ER causes ER stress and activates a signaling pathway called the unfolded protein response (UPR). In certain severe situations, however, the protective mechanisms activated by the UPR are not sufficient to restore normal ER function and cells die by apoptosis.

## Related pathways
N-Glycan biosynthesis; Proteasome; Protein export; Apoptosis
